# Sphingolipid metabolism - Actinoalloteichus sp. GBA129-24
KEGG pathway acti00600
Organism: Actinoalloteichus sp. GBA129-24 (Prokaryotes > Bacteria > Actinomycetota > Actinoalloteichus)
Genes are placed on KEGG's reference pathway by orthology. The organism may not use every step.
Class: Metabolism > Lipid metabolism

Reactions:
* Digalactosylceramide => Galactosylceramide. Digalactosylceramide + H2O <=> Galactosylceramide + D-Galactose (R04019, EC 3.2.1.22). Catalysed by alpha-galactosidase: UA75_19000.
* Gangliotriaosylceramide-II3 sulfate => Lactosylceramide sulfate. Gangliotriaosylceramide-II3 sulfate + H2O <=> Lactosylceramide sulfate + N-Acetyl-D-galactosamine (R12963, EC 3.2.1.52). Catalysed by hexosaminidase: UA75_20345.
* GM4 => Galactosylceramide. Galactosylceramide + N-Acetylneuraminate <=> GM4 + H2O (R04018, EC 3.2.1.18). Catalysed by sialidase-1: UA75_12765, UA75_20845.
* Globoside => alpha-D-Galactosyl-(1->4)-beta-D-galactosyl-(1->4)-beta-D-glucosyl-(1<->1)-ceramide. alpha-D-Galactosyl-(1->4)-beta-D-galactosyl-(1->4)-beta-D-glucosyl-(1<->1)-ceramide + N-Acetyl-D-galactosamine <=> Globoside + H2O (R04184, EC 3.2.1.52). Catalysed by hexosaminidase: UA75_20345.
* alpha-D-Galactosyl-(1->4)-beta-D-galactosyl-(1->4)-beta-D-glucosyl-(1<->1)-ceramide => Lactosylceramide. alpha-D-Galactosyl-(1->4)-beta-D-galactosyl-(1->4)-beta-D-glucosyl-(1<->1)-ceramide + H2O <=> D-Galactose + Lactosylceramide (R03618, EC 3.2.1.22). Catalysed by alpha-galactosidase: UA75_19000.
* N-Acetyl-D-galactosaminyl-(N-acetylneuraminyl)-D-galactosyl-D-glucosylceramide => GM3. N-Acetyl-D-galactosaminyl-(N-acetylneuraminyl)-D-galactosyl-D-glucosylceramide + H2O <=> GM3 + N-Acetyl-D-galactosamine (R04586, EC 3.2.1.52). Catalysed by hexosaminidase: UA75_20345.
* GM3 => Lactosylceramide. Lactosylceramide + N-Acetylneuraminate <=> GM3 + H2O (R03491, EC 3.2.1.18). Catalysed by sialidase-1: UA75_12765, UA75_20845.
* GA2 => Lactosylceramide. GA2 + H2O <=> Lactosylceramide + N-Acetyl-D-galactosamine (R03492, EC 3.2.1.52). Catalysed by hexosaminidase: UA75_20345.
